# Protein translocation > endoplasmic reticulum

Organism: Salvia bowleyana
Source: MapMan bin assignment (PLAZA 5.0)

Protein translocation > endoplasmic reticulum > co-translational insertion system (25):
SalBow2G0701, SalBow2G1763, SalBow1G3419, SalBow8G5473, SalBow8G4310, SalBow5G0928, SalBow1G0212, SalBow2G1755, SalBow3G1827, SalBow7G4169, SalBow4G0209, SalBow1G7365, SalBow1G4557, SalBow4G0639, SalBow2G2973, SalBow3G0269, SalBow3G4009, SalBow1G8689, SalBow5G1051, SalBow3G0990, SalBow4G0280, SalBow5G4442, SalBow4G3050, SalBow1G5326, SalBow1G6280

Protein translocation > endoplasmic reticulum > GET post-translational insertion system (8):
- SalBow5G1681
- SalBow5G5147
- SalBow7G0705
- SalBow7G2290
- SalBow7G2918
- SalBow7G4137
- SalBow7G4584
- SalBow8G2974

Identifier: 23.3
Parent bin: Protein translocation
Child terms with annotated genes: Protein translocation > endoplasmic reticulum > co-translational insertion system (25); Protein translocation > endoplasmic reticulum > GET post-translational insertion system (8)
